Galactose metabolism in Paenibacillus dendritiformis C454

Class: Carbohydrate metabolism. Proteins placed by automatic annotation (unreviewed entries).

Member: galactokinase (EC 2.7.1.6). Genes: galK (PDENDC454_12455, H3SG36)
  alpha-D-galactose + ATP = alpha-D-galactose 1-phosphate + ADP + H(+) [RHEA:13553]
Member: UDP-glucose--hexose-1-phosphate uridylyltransferase (EC 2.7.7.12). Genes: galT (PDENDC454_12465, H3SG38)
  alpha-D-galactose 1-phosphate + UDP-alpha-D-glucose = alpha-D-glucose 1-phosphate + UDP-alpha-D-galactose [RHEA:13989]
Member: UDP-glucose 4-epimerase (EC 5.1.3.2). Genes: PDENDC454_12460 (H3SG37), PDENDC454_19543 (H3SK31)
  UDP-alpha-D-glucose = UDP-alpha-D-galactose [RHEA:22168]
